Pathway: Nicotinate and nicotinamide metabolism - Aminithiophilus ramosus
KEGG pathway aram00760
Organism: Aminithiophilus ramosus (Prokaryotes > Bacteria > Synergistota > Aminithiophilus)
Derived from the reference map by orthology, which does not show that the pathway is active here.
Class: Metabolism > Metabolism of cofactors and vitamins

[Reactions]
Nicotinate D-ribonucleotide <=> Deamino-NAD+. ATP + Nicotinate D-ribonucleotide <=> Diphosphate + Deamino-NAD+ (R03005, EC 2.7.7.18). Catalysed by nicotinate-nucleotide adenylyltransferase: nadD (KAR29_06810).
Deamino-NAD+ => NAD+. ATP + Deamino-NAD+ + Ammonia <=> AMP + Diphosphate + NAD+ (R00189, EC 6.3.1.5). Catalysed by NAD+ synthase: nadE (KAR29_06945).
Deamino-NAD+ => NAD+. ATP + Deamino-NAD+ + L-Glutamine + H2O <=> AMP + Diphosphate + NAD+ + L-Glutamate (R00257, EC 6.3.5.1). Catalysed by NAD+ synthase (glutamine-hydrolysing): KAR29_11635.
Nicotinate D-ribonucleotide <=> Nicotinate. Nicotinate D-ribonucleotide + Diphosphate + ADP + Orthophosphate <=> Nicotinate + 5-Phospho-alpha-D-ribose 1-diphosphate + ATP + H2O + H+ (R01724, EC 6.3.4.21). Catalysed by nicotinate phosphoribosyltransferase: KAR29_02670.
Nicotinate D-ribonucleotide => Nicotinate D-ribonucleoside. Nicotinate D-ribonucleotide + H2O <=> Nicotinate D-ribonucleoside + Orthophosphate (R03346, EC 3.1.3.5). Catalysed by 5'/3'-nucleotidase: surE (KAR29_03615); 5'-nucleotidase / UDP-sugar diphosphatase: KAR29_03910.
Nicotinate D-ribonucleoside <=> Nicotinate. Nicotinate D-ribonucleoside + Orthophosphate <=> Nicotinate + alpha-D-Ribose 1-phosphate + H+ (R02295, EC 2.4.2.1). Catalysed by purine-nucleoside phosphorylase: KAR29_07410.
Deamino-NAD+ => Nicotinate D-ribonucleotide. Deamino-NAD+ + H2O <=> AMP + Nicotinate D-ribonucleotide (R03004, EC 3.6.1.22, 3.6.1.9). Catalysed by NAD+ diphosphatase: nudC (KAR29_05255); nucleoside triphosphate diphosphatase: mazG (KAR29_07705).
Nicotinamide => Nicotinate. Nicotinamide + H2O <=> Nicotinate + Ammonia (R01268, EC 3.5.1.19). Catalysed by nicotinamidase/pyrazinamidase: KAR29_03305.
NAD+ => Nicotinamide D-ribonucleotide. NAD+ + H2O <=> AMP + Nicotinamide D-ribonucleotide (R00103, EC 3.6.1.22, 3.6.1.9). Catalysed by NAD+ diphosphatase: nudC; nucleoside triphosphate diphosphatase: mazG.
Nicotinamide D-ribonucleotide <=> NAD+. ATP + Nicotinamide D-ribonucleotide <=> Diphosphate + NAD+ (R00137, EC 2.7.7.18). Catalysed by nicotinate-nucleotide adenylyltransferase: nadD.
NAD+ => NADP+. ATP + NAD+ <=> ADP + NADP+ (R00104, EC 2.7.1.23). Catalysed by NAD+ kinase: KAR29_06840.
NAD+ => Nicotinamide. NAD+ + Histone N6-acetyl-L-lysine + H2O <=> Nicotinamide + Histone-L-lysine + O-Acetyl-ADP-ribose + H+ (R10633, EC 2.3.1.286). Catalysed by NAD-dependent protein deacetylase/lipoamidase: KAR29_02300.
NAD+ => Nicotinamide. NAD+ + Protein N6-acetyl-L-lysine + H2O <=> Nicotinamide + Protein lysine + O-Acetyl-ADP-ribose + H+ (R10634, EC 2.3.1.286). Catalysed by NAD-dependent protein deacetylase/lipoamidase: KAR29_02300.
Nicotinamide D-ribonucleotide => Nicotinamide-beta-riboside. Nicotinamide D-ribonucleotide + H2O <=> Nicotinamide-beta-riboside + Orthophosphate (R02323, EC 3.1.3.5). Catalysed by 5'/3'-nucleotidase: surE; 5'-nucleotidase / UDP-sugar diphosphatase: KAR29_03910.
Nicotinamide-beta-riboside <=> Nicotinamide. Nicotinamide-beta-riboside + Orthophosphate <=> Nicotinamide + alpha-D-Ribose 1-phosphate (R02294, EC 2.4.2.1). Catalysed by purine-nucleoside phosphorylase: KAR29_07410.
